# Chromatin organisation > post-translational histone modification > histone arginine methylation > TDRD3-TOP3B methyl-arginine reader complex > reader component TDRD3

Organism: Cenchrus purpureus
Source: MapMan bin assignment (PLAZA 5.0)

Genes assigned to this bin (3):
- GWHGAORA033824
- GWHGAORA033853
- GWHGAORA041111

Identifier: 12.3.4.3.1
Parent bin: Chromatin organisation > post-translational histone modification > histone arginine methylation > TDRD3-TOP3B methyl-arginine reader complex
